# Galactose metabolism - Luidia clathrata (European starfish)
KEGG pathway arun00052
Organism: Luidia clathrata (European starfish) (Eukaryotes > Animals > other Deuterostomes > Echinoderms)
The steps and any description are KEGG's general ones. This genome's genes are matched to them by orthology.
Class: Metabolism > Carbohydrate metabolism

Galactose degradation, Leloir pathway, galactose => alpha-D-glucose-1P (module M00632, complete in this genome)
1) D-Galactose <=> alpha-D-Galactose (R10619, EC 5.1.3.3). Catalysed by aldose 1-epimerase: 117291472.
2) alpha-D-Galactose => alpha-D-Galactose 1-phosphate. ATP + alpha-D-Galactose <=> ADP + alpha-D-Galactose 1-phosphate (R01092, EC 2.7.1.6). Catalysed by galactokinase: 117292930.
3) alpha-D-Galactose 1-phosphate + UDP-glucose <=> UDP-alpha-D-galactose + D-Glucose 1-phosphate. UDP-glucose + alpha-D-Galactose 1-phosphate <=> D-Glucose 1-phosphate + UDP-alpha-D-galactose (R00955, EC 2.7.7.12). Catalysed by UDPglucose--hexose-1-phosphate uridylyltransferase: 117296150.
4) UDP-alpha-D-galactose <=> UDP-glucose. UDP-glucose <=> UDP-alpha-D-galactose (R00291, EC 5.1.3.2). Catalysed by UDP-glucose 4-epimerase: 117304486.

Further reactions
- UDP-alpha-D-galactose <=> UDP-alpha-D-galactofuranose (R00505, EC 5.4.99.9). Catalysed by UDP-galactopyranose mutase: 117304956.
- D-Galactose <=> Galactitol. D-Galactose + NADH + H+ <=> Galactitol + NAD+ (R01093, EC 1.1.1.21). Catalysed by aldehyde reductase: 117294866.
- D-Tagatose 6-phosphate <=> D-Tagatose 1,6-bisphosphate. D-Tagatose 6-phosphate + ATP <=> D-Tagatose 1,6-bisphosphate + ADP (R03236, EC 2.7.1.11). Catalysed by 6-phosphofructokinase 1: 117301152.
- D-Tagatose 6-phosphate <=> D-Tagatose 1,6-bisphosphate. CTP + D-Tagatose 6-phosphate <=> CDP + D-Tagatose 1,6-bisphosphate (R03237, EC 2.7.1.11). Catalysed by 6-phosphofructokinase 1: 117301152.
- D-Tagatose 6-phosphate <=> D-Tagatose 1,6-bisphosphate. UTP + D-Tagatose 6-phosphate <=> UDP + D-Tagatose 1,6-bisphosphate (R03238, EC 2.7.1.11). Catalysed by 6-phosphofructokinase 1: 117301152.
- D-Tagatose 6-phosphate <=> D-Tagatose 1,6-bisphosphate. ITP + D-Tagatose 6-phosphate <=> IDP + D-Tagatose 1,6-bisphosphate (R03239, EC 2.7.1.11). Catalysed by 6-phosphofructokinase 1: 117301152.
- D-Galactose <=> Galactitol. D-Galactose + NADPH + H+ <=> Galactitol + NADP+ (R01095, EC 1.1.1.21). Catalysed by aldehyde reductase: 117294866.
- Lactose => alpha-D-Glucose + D-Galactose. Lactose + H2O <=> alpha-D-Glucose + D-Galactose (R01678, EC 3.2.1.23). Catalysed by beta-galactosidase: 117300107.
- alpha-D-Glucose <=> alpha-D-Glucose 6-phosphate. ATP + alpha-D-Glucose <=> ADP + alpha-D-Glucose 6-phosphate (R01786, EC 2.7.1.1). Catalysed by hexokinase: 117294321, 117294867, 117295145.
- alpha-D-Glucose 6-phosphate <=> alpha-D-Glucose. alpha-D-Glucose 6-phosphate + H2O <=> alpha-D-Glucose + Orthophosphate (R01788, EC 3.1.3.9). Catalysed by glucose-6-phosphatase: 117287773.
- Sucrose => D-Glucose + D-Fructose. Sucrose + H2O <=> D-Fructose + D-Glucose (R00801, EC 3.2.1.10, 3.2.1.20, 3.2.1.48). Catalysed by alpha-glucosidase: 117293570, 117296099; sucrase-isomaltase: 117298641; lysosomal alpha-glucosidase: 117301426.
- D-Glucose 1-phosphate <=> UDP-glucose. UTP + D-Glucose 1-phosphate <=> Diphosphate + UDP-glucose (R00289, EC 2.7.7.9). Catalysed by UTP--glucose-1-phosphate uridylyltransferase: 117290106.
- D-Glucose 1-phosphate <=> alpha-D-Glucose 6-phosphate (R00959, EC 5.4.2.2). Catalysed by phosphoglucomutase: 117297501; phosphoglucomutase / phosphopentomutase: 117293653.

Modules complete in this genome
- Galactose degradation, Leloir pathway, galactose => alpha-D-glucose-1P (M00632)
- UDP-Gal biosynthesis, Gal => UDP-Gal (M00554)
- UDP-Galf biosynthesis, UDP-Glc => UDP-Galf (M01004)
